Bile acid biosynthesis in Vireo altiloquus

Class: Lipid metabolism. Proteins placed by automatic annotation (unreviewed entries).

Other members. Genes: Cyp7a1 (VIRALT_R02542, A0A7K5KRC0)
